Porphyrin metabolism - Clavispora lusitaniae CBS 6936
KEGG pathway clus00860
Organism: Clavispora lusitaniae CBS 6936 (Eukaryotes > Fungi > Ascomycetes > Pichiomycetes)
Derived from the reference map by orthology, which does not show that the pathway is active here.
Class: Metabolism > Metabolism of cofactors and vitamins

Porphyrins are a group of chemical compounds with the backbone ring structure consisting of four linked pyrrole units. Metal complexes of porphyrins, as well as those of corrinoids with the one-carbon shorter ring structure, play important biological roles. They include iron-containing heme, magnesium-containing chlorophyll, nickel-containing coenzyme F430 and cobalt-containing cobamide (such as vitamin B12 coenzyme) as shown in this map.

Heme biosynthesis, animals and fungi, glycine => heme (module M00868, complete in this genome):
1) Glycine => 5-Aminolevulinate. Succinyl-CoA + Glycine <=> 5-Aminolevulinate + CoA + CO2 (R00830, EC 2.3.1.37). Catalysed by 5-aminolevulinate synthase: A9F13_01g04851.
2) 5-Aminolevulinate => Porphobilinogen. 2 5-Aminolevulinate <=> Porphobilinogen + 2 H2O (R00036, EC 4.2.1.24). Catalysed by porphobilinogen synthase: A9F13_02g04158.
3) Porphobilinogen => Hydroxymethylbilane. 4 Porphobilinogen + H2O <=> Hydroxymethylbilane + 4 Ammonia (R00084, EC 2.5.1.61). Catalysed by hydroxymethylbilane synthase: A9F13_03g01177.
4) Hydroxymethylbilane => Uroporphyrinogen III. Hydroxymethylbilane <=> Uroporphyrinogen III + H2O (R03165, EC 4.2.1.75). Catalysed by uroporphyrinogen-III synthase: A9F13_15g00253.
5) Uroporphyrinogen III => Coproporphyrinogen III. Uroporphyrinogen III <=> Coproporphyrinogen III + 4 CO2 (R03197, EC 4.1.1.37). Catalysed by uroporphyrinogen decarboxylase: A9F13_03g03575.
6) Coproporphyrinogen III => Protoporphyrinogen IX. Coproporphyrinogen III + Oxygen <=> Protoporphyrinogen IX + 2 CO2 + 2 H2O (R03220, EC 1.3.3.3). Catalysed by coproporphyrinogen III oxidase: A9F13_11g01936.
7) Protoporphyrinogen IX => Protoporphyrin. Protoporphyrinogen IX + 3 Oxygen <=> Protoporphyrin + 3 Hydrogen peroxide (R03222, EC 1.3.3.4). Catalysed by protoporphyrinogen/coproporphyrinogen III oxidase: A9F13_01g02805.
8) Protoporphyrin => Heme. Protoporphyrin + Fe2+ <=> Heme + 2 H+ (R00310, EC 4.98.1.1). Catalysed by protoporphyrin/coproporphyrin ferrochelatase: A9F13_11g01727.

Siroheme biosynthesis, glutamyl-tRNA => siroheme (module M00846, partly present):
1) L-Glutamyl-tRNA(Glu) => (S)-4-Amino-5-oxopentanoate. Reaction R04109. No gene is listed for this step.
2) (S)-4-Amino-5-oxopentanoate => 5-Aminolevulinate. Reaction R02272. No gene is listed for this step.
3) 5-Aminolevulinate => Porphobilinogen. Reaction R00036 (A9F13_02g04158), as in step 2 of module M00868.
4) Porphobilinogen => Hydroxymethylbilane. Reaction R00084 (A9F13_03g01177), as in step 3 of module M00868.
5) Hydroxymethylbilane => Uroporphyrinogen III. Reaction R03165 (A9F13_15g00253), as in step 4 of module M00868.
6) Uroporphyrinogen III => Precorrin 2. 2 S-Adenosyl-L-methionine + Uroporphyrinogen III <=> 2 S-Adenosyl-L-homocysteine + Precorrin 2 (R03194, EC 2.1.1.107). Catalysed by uroporphyrin-III C-methyltransferase: A9F13_16g00451.
7) Precorrin 2 => Sirohydrochlorin. Precorrin 2 + NAD+ <=> Sirohydrochlorin + NADH + H+ (R03947, EC 1.3.1.76). Catalysed by precorrin-2 dehydrogenase / sirohydrochlorin ferrochelatase: A9F13_14g00396.
8) Sirohydrochlorin => Siroheme. Siroheme + 2 H+ <=> Fe2+ + Sirohydrochlorin (R02864, EC 4.99.1.4). Catalysed by precorrin-2 dehydrogenase / sirohydrochlorin ferrochelatase: A9F13_14g00396.

Heme biosynthesis, bacteria, glutamyl-tRNA => coproporphyrin III => heme (module M00926, partly present):
1) L-Glutamyl-tRNA(Glu) => (S)-4-Amino-5-oxopentanoate. Reaction R04109. No gene is listed for this step.
2) (S)-4-Amino-5-oxopentanoate => 5-Aminolevulinate. Reaction R02272. No gene is listed for this step.
3) 5-Aminolevulinate => Porphobilinogen. Reaction R00036 (A9F13_02g04158), as in step 2 of module M00868.
4) Porphobilinogen => Hydroxymethylbilane. Reaction R00084 (A9F13_03g01177), as in step 3 of module M00868.
5) Hydroxymethylbilane => Uroporphyrinogen III. Reaction R03165 (A9F13_15g00253), as in step 4 of module M00868.
6) Uroporphyrinogen III => Coproporphyrinogen III. Reaction R03197 (A9F13_03g03575), as in step 5 of module M00868.
7) Coproporphyrinogen III => Coproporphyrin III. Coproporphyrinogen III + 3 Oxygen <=> Coproporphyrin III + 3 Hydrogen peroxide (R04178, EC 1.3.3.15). Catalysed by protoporphyrinogen/coproporphyrinogen III oxidase: A9F13_01g02805.
8) Coproporphyrin III => Fe-coproporphyrin III. Fe-coproporphyrin III + 2 H+ <=> Coproporphyrin III + Fe2+ (R11329, EC 4.99.1.9). Catalysed by protoporphyrin/coproporphyrin ferrochelatase: A9F13_11g01727.
9) Fe-coproporphyrin III => Heme. Reaction R11522. No gene is listed for this step.

Further reactions:
- L-Glutamate => L-Glutamyl-tRNA(Glu). tRNA(Glu) + L-Glutamate + ATP <=> L-Glutamyl-tRNA(Glu) + Diphosphate + AMP (R05578, EC 6.1.1.17). Catalysed by glutamyl-tRNA synthetase: A9F13_01g03157, A9F13_11g01881.
- Uroporphyrinogen I => Coproporphyrinogen I. Uroporphyrinogen I <=> Coproporphyrinogen I + 4 CO2 (R04972, EC 4.1.1.37). Catalysed by uroporphyrinogen decarboxylase: A9F13_03g03575.
- Fe2+ => Fe3+. Oxygen + 4 Fe2+ + 4 H+ <=> 4 Fe3+ + 2 H2O (R00078, EC 1.16.3.1). Catalysed by frataxin: A9F13_05g03333.
- Heme => Cytochrome c. Cytochrome c <=> Apocytochrome c + Heme (R02480, EC 4.4.1.17). Catalysed by cytochrome c heme-lyase: A9F13_03g02134, A9F13_10g01375.
- Heme => Heme O. Heme + H2O + trans,trans-Farnesyl diphosphate <=> Heme O + Diphosphate (R07411, EC 2.5.1.141). Catalysed by heme o synthase: A9F13_26g00231.
- Heme O => Heme A. Heme O + H2O + 2 Acceptor <=> Heme A + 2 Reduced acceptor (R07412, EC 1.17.99.9). Catalysed by heme a synthase: A9F13_01g04598.

Modules complete in this genome:
- Heme biosynthesis, animals and fungi, glycine => heme (M00868)
